Tetrahydrofolate biosynthesis in Gossypium armourianum

Class: Cofactor biosynthesis. Proteins placed by automatic annotation (unreviewed entries).

Sub-pathway: 2-amino-4-hydroxy-6-hydroxymethyl-7,8-dihydropteridine diphosphate from 7,8-dihydroneopterin triphosphate
Step 3 of 4: dihydroneopterin aldolase (EC 4.1.2.25). Genes: Goarm_020242 (A0A7J9IQQ8)
  7,8-dihydroneopterin = 6-hydroxymethyl-7,8-dihydropterin + glycolaldehyde [RHEA:10540]

Sub-pathway: 5,6,7,8-tetrahydrofolate from 7,8-dihydrofolate
Step 1 of 1: dihydrofolate reductase (EC 1.5.1.3); thymidylate synthase (EC 2.1.1.45). Genes: Goarm_013716 (A0A7J9J4R3)
  (6S)-5,6,7,8-tetrahydrofolate + NADP(+) = 7,8-dihydrofolate + NADPH + H(+) [RHEA:15009]
  dUMP + (6R)-5,10-methylene-5,6,7,8-tetrahydrofolate = 7,8-dihydrofolate + dTMP [RHEA:12104]

Not placed at a step:
Other members. Genes: Goarm_019408 (A0A7J9ILE0)
